Peptidoglycan biosynthesis in Hoylesella loescheii DSM 19665 = JCM 12249 = ATCC 15930

Class: Cell wall biogenesis. Proteins placed by automatic annotation (unreviewed entries).

Member: D-alanine--D-alanine ligase (EC 6.3.2.4). Genes: ddl (HMPREF1991_01438, A0A069QI59)
  2 D-alanine + ATP = D-alanyl-D-alanine + ADP + phosphate + H(+) [RHEA:11224]
Member: UDP-N-acetylmuramate dehydrogenase (EC 1.3.1.98). Genes: murB (HMPREF1991_01667, A0A069QHT1)
  UDP-N-acetyl-alpha-D-muramate + NADP(+) = UDP-N-acetyl-3-O-(1-carboxyvinyl)-alpha-D-glucosamine + NADPH + H(+) [RHEA:12248]
Member: glutamate racemase (EC 5.1.1.3). Genes: murI (HMPREF1991_00995, A0A069QJA2)
  L-glutamate = D-glutamate [RHEA:12813]
Member: UDP-N-acetylmuramoyl-L-alanine--D-glutamate ligase (EC 6.3.2.9). Genes: murD (HMPREF1991_02417, A0A069QFB3)
  UDP-N-acetyl-alpha-D-muramoyl-L-alanine + D-glutamate + ATP = UDP-N-acetyl-alpha-D-muramoyl-L-alanyl-D-glutamate + ADP + phosphate + H(+) [RHEA:16429]
Member: UDP-N-acetylglucosamine 1-carboxyvinyltransferase (EC 2.5.1.7). Genes: murA (HMPREF1991_02690, A0A069QEC9)
  phosphoenolpyruvate + UDP-N-acetyl-alpha-D-glucosamine = UDP-N-acetyl-3-O-(1-carboxyvinyl)-alpha-D-glucosamine + phosphate [RHEA:18681]
Member: UDP-N-acetylmuramoyl-L-alanyl-D-glutamate--2,6-diaminopimelate ligase (EC 6.3.2.13). Genes: murE (HMPREF1991_02419, A0A069QFM6)
  UDP-N-acetyl-alpha-D-muramoyl-L-alanyl-D-glutamate + meso-2,6-diaminopimelate + ATP = UDP-N-acetyl-alpha-D-muramoyl-L-alanyl-gamma-D-glutamyl-meso-2,6-diaminopimelate + ADP + phosphate + H(+) [RHEA:23676]
Member: peptidoglycan glycosyltransferase (EC 2.4.99.28). Genes: mtgA (HMPREF1991_00924, A0A069QLQ6)
  [GlcNAc-(1->4)-Mur2Ac(oyl-L-Ala-gamma-D-Glu-L-Lys-D-Ala-D-Ala)](n)-di-trans,octa-cis-undecaprenyl diphosphate + beta-D-GlcNAc-(1->4)-Mur2Ac(oyl-L-Ala-gamma-D-Glu-L-Lys-D-Ala-D-Ala)-di-trans,octa-cis-undecaprenyl diphosphate = [GlcNAc-(1->4)-Mur2Ac(oyl-L-Ala-gamma-D-Glu-L-Lys-D-Ala-D-Ala)](n+1)-di-trans,octa-cis-undecaprenyl diphosphate + di-trans,octa-cis-undecaprenyl diphosphate + H(+) [RHEA:23708]
Member: UDP-N-acetylmuramoyl-tripeptide--D-alanyl-D-alanine ligase (EC 6.3.2.10). Genes: murF (HMPREF1991_02258, A0A069QFV7)
  D-alanyl-D-alanine + UDP-N-acetyl-alpha-D-muramoyl-L-alanyl-gamma-D-glutamyl-meso-2,6-diaminopimelate + ATP = UDP-N-acetyl-alpha-D-muramoyl-L-alanyl-gamma-D-glutamyl-meso-2,6-diaminopimeloyl-D-alanyl-D-alanine + ADP + phosphate + H(+) [RHEA:28374]
Member: phospho-N-acetylmuramoyl-pentapeptide-transferase (EC 2.7.8.13). Genes: mraY (HMPREF1991_02418, A0A069QNS4)
  UDP-N-acetyl-alpha-D-muramoyl-L-alanyl-gamma-D-glutamyl-meso-2,6-diaminopimeloyl-D-alanyl-D-alanine + di-trans,octa-cis-undecaprenyl phosphate = di-trans,octa-cis-undecaprenyl diphospho-N-acetyl-alpha-D-muramoyl-L-alanyl-D-glutamyl-meso-2,6-diaminopimeloyl-D-alanyl-D-alanine + UMP [RHEA:28386]
Member: undecaprenyldiphospho-muramoylpentapeptide beta-N-acetylglucosaminyltransferase (EC 2.4.1.227). Genes: murG (HMPREF1991_02415, A0A069QF38)
  di-trans,octa-cis-undecaprenyl diphospho-N-acetyl-alpha-D-muramoyl-L-alanyl-D-glutamyl-meso-2,6-diaminopimeloyl-D-alanyl-D-alanine + UDP-N-acetyl-alpha-D-glucosamine = di-trans,octa-cis-undecaprenyl diphospho-[N-acetyl-alpha-D-glucosaminyl-(1->4)]-N-acetyl-alpha-D-muramoyl-L-alanyl-D-glutamyl-meso-2,6-diaminopimeloyl-D-alanyl-D-alanine + UDP + H(+) [RHEA:31227]
Other members. Genes: HMPREF1991_00549 (A0A069QTY9)
